MapMan bin: Vesicle trafficking > anterograde trafficking > vesicle tethering > TRAPP-I tethering complex
Species: Lotus japonicus
Database: MapMan bin assignment (MapMan store resource 543)
Identifier: 22.1.3.1
Parent bin: Vesicle trafficking > anterograde trafficking > vesicle tethering
Child terms with annotated genes: Vesicle trafficking > anterograde trafficking > vesicle tethering > TRAPP-I tethering complex > component TRAPPC1/BET5 (1); Vesicle trafficking > anterograde trafficking > vesicle tethering > TRAPP-I tethering complex > component TRAPPC2/TRS20 (2); Vesicle trafficking > anterograde trafficking > vesicle tethering > TRAPP-I tethering complex > component TRAPPC3/BET3 (1); Vesicle trafficking > anterograde trafficking > vesicle tethering > TRAPP-I tethering complex > component TRAPPC4/TRS23 (2); Vesicle trafficking > anterograde trafficking > vesicle tethering > TRAPP-I tethering complex > component TRAPPC5/TRS31 (2); Vesicle trafficking > anterograde trafficking > vesicle tethering > TRAPP-I tethering complex > component TRAPPC6/TRS33 (1)

Vesicle trafficking > anterograde trafficking > vesicle tethering > TRAPP-I tethering complex > component TRAPPC1/BET5 (1):
lotjagi1g1v0652600

Vesicle trafficking > anterograde trafficking > vesicle tethering > TRAPP-I tethering complex > component TRAPPC2/TRS20 (2):
- lotjagi1g1v0335900
- lotjagi1g1v0326200

Vesicle trafficking > anterograde trafficking > vesicle tethering > TRAPP-I tethering complex > component TRAPPC3/BET3 (1):
- lotjagi3g1v0149700

Vesicle trafficking > anterograde trafficking > vesicle tethering > TRAPP-I tethering complex > component TRAPPC4/TRS23 (2):
- lotjagi6g1v0042200
- lotjagi3g1v0492900

Vesicle trafficking > anterograde trafficking > vesicle tethering > TRAPP-I tethering complex > component TRAPPC5/TRS31 (2):
- lotjagi6g1v0069700
- lotjagi6g1v0069900

Vesicle trafficking > anterograde trafficking > vesicle tethering > TRAPP-I tethering complex > component TRAPPC6/TRS33 (1):
lotjagi2g1v0165300
